MapMan bin: Protein biosynthesis > organelle machinery > mitochondrial ribosome > large ribosomal subunit proteome > component mtRPL33
Species: Brassica rapa
Database: MapMan bin assignment (PLAZA 5.0)
Identifier: 17.7.1.1.28
Parent bin: Protein biosynthesis > organelle machinery > mitochondrial ribosome > large ribosomal subunit proteome

Genes assigned to this bin (3):
- BraA02t05468Z
- BraA03t10236Z
- BraA10t44147Z
